MEIS2: predicted functional interactions
Reactome functional interaction network. Organism: Homo sapiens.

- MEIS2 has a predicted functional interaction (classifier score) with ATF2 (0.94), DRAP1 (0.89), ELF1 (0.90), GATA5 (0.88), HOXB13 (0.89), MEIS1 (0.91), PBX1 (0.96), PBX2 (0.98), PBX3 (0.98), PBX4 (0.98), SOX2 (0.91), TFAP2C (0.89), TLE1 (0.91).